L-lysine degradation via saccharopine pathway in Stegodyphus mimosarum

Class: Amino-acid degradation. Proteins placed by automatic annotation (unreviewed entries).

Other members. Genes: X975_26901 (A0A087SVE6), X975_08361 (A0A087UCG3)
